Organism: Marchantia polymorpha
Source: MapMan bin assignment (PLAZA 5.0)

Genes assigned to this bin (1):
- Mapoly0054s0103

MapMan bin: RNA processing > pre-mRNA splicing > spliceosome assembly and disassembly > RNA helicase activities > RNA helicase (Prp2)
Identifier: 16.2.7.1.5
Parent bin: RNA processing > pre-mRNA splicing > spliceosome assembly and disassembly > RNA helicase activities
